# Thiamine metabolism - Actinobacillus arthritidis
KEGG pathway aart00730
Organism: Actinobacillus arthritidis (Prokaryotes > Bacteria > other Gammaproteobacteria > Actinobacillus)
The steps and any description are KEGG's general ones. This genome's genes are matched to them by orthology.
Class: Metabolism > Metabolism of cofactors and vitamins

Thiamine salvage pathway, HMP/HET => TMP (module M00899, complete in this genome)
1) 5-(2-Hydroxyethyl)-4-methylthiazole => 4-Methyl-5-(2-phosphooxyethyl)thiazole. ATP + 5-(2-Hydroxyethyl)-4-methylthiazole <=> ADP + 4-Methyl-5-(2-phosphooxyethyl)thiazole (R04448, EC 2.7.1.50). Catalysed by hydroxyethylthiazole kinase: thiM (NYR89_04250).
2) New starting compound: 4-Amino-5-hydroxymethyl-2-methylpyrimidine => 4-Amino-2-methyl-5-(phosphooxymethyl)pyrimidine. ATP + 4-Amino-5-hydroxymethyl-2-methylpyrimidine <=> ADP + 4-Amino-2-methyl-5-(phosphooxymethyl)pyrimidine (R03471, EC 2.7.1.49). Catalysed by hydroxymethylpyrimidine/phosphomethylpyrimidine kinase: thiD (NYR89_04245).
3) 4-Amino-2-methyl-5-(phosphooxymethyl)pyrimidine => 4-Amino-5-hydroxymethyl-2-methylpyrimidine diphosphate. ATP + 4-Amino-2-methyl-5-(phosphooxymethyl)pyrimidine <=> ADP + 4-Amino-5-hydroxymethyl-2-methylpyrimidine diphosphate (R04509, EC 2.7.4.7). Catalysed by hydroxymethylpyrimidine/phosphomethylpyrimidine kinase: thiD.
4) 4-Amino-5-hydroxymethyl-2-methylpyrimidine diphosphate + 4-Methyl-5-(2-phosphooxyethyl)thiazole => Thiamin monophosphate. 4-Amino-5-hydroxymethyl-2-methylpyrimidine diphosphate + 4-Methyl-5-(2-phosphooxyethyl)thiazole <=> Diphosphate + Thiamin monophosphate (R03223, EC 2.5.1.3). Catalysed by thiamine-phosphate pyrophosphorylase: thiE (NYR89_04240).

Further reactions
  Adenylyl-[sulfur-carrier protein] => Thiocarboxy-[sulfur-carrier protein]. [Enzyme]-S-sulfanylcysteine + Adenylyl-[sulfur-carrier protein] + Reduced acceptor <=> AMP + Thiocarboxy-[sulfur-carrier protein] + [Enzyme]-cysteine + Acceptor (R07461, EC 2.8.1.4). Catalysed by tRNA uracil 4-sulfurtransferase: thiI (NYR89_01750).
  4-Amino-5-hydroxymethyl-2-methylpyrimidine diphosphate + 2-(2-Carboxy-4-methylthiazol-5-yl)ethyl phosphate => Thiamin monophosphate. 4-Amino-5-hydroxymethyl-2-methylpyrimidine diphosphate + 2-(2-Carboxy-4-methylthiazol-5-yl)ethyl phosphate <=> Thiamin monophosphate + Diphosphate + CO2 (R10712, EC 2.5.1.3). Catalysed by thiamine-phosphate pyrophosphorylase: thiE.
  Thiamin monophosphate => Thiamine. Thiamin monophosphate + H2O <=> Thiamine + Orthophosphate (R02135, EC 3.1.3.1, 3.1.3.100). Catalysed by alkaline phosphatase: NYR89_03280; ribosome biogenesis GTPase / thiamine phosphate phosphatase: rsgA (NYR89_06285).
  Thiamin diphosphate => Thiamin monophosphate. Thiamin diphosphate + H2O <=> Thiamin monophosphate + Orthophosphate (R00615, EC 3.6.1.-). Catalysed by ribosome biogenesis GTPase / thiamine phosphate phosphatase: rsgA.
  Thiamin diphosphate => Thiamin triphosphate. Thiamin diphosphate + ADP <=> Thiamin triphosphate + AMP (R11319, EC 2.7.4.3). Catalysed by adenylate kinase: adk (NYR89_00255).
  D-Glyceraldehyde 3-phosphate + Pyruvate => 1-Deoxy-D-xylulose 5-phosphate. Pyruvate + D-Glyceraldehyde 3-phosphate <=> 1-Deoxy-D-xylulose 5-phosphate + CO2 (R05636, EC 2.2.1.7). Catalysed by 1-deoxy-D-xylulose-5-phosphate synthase: dxs (NYR89_01395).
  [Enzyme]-cysteine + L-Cysteine => [Enzyme]-S-sulfanylcysteine. [Enzyme]-cysteine + L-Cysteine <=> [Enzyme]-S-sulfanylcysteine + L-Alanine (R07460, EC 2.8.1.7). Catalysed by cysteine desulfurase: NYR89_02410.

Modules complete in this genome
  Thiamine salvage pathway, HMP/HET => TMP (M00899)
